MapMan bin: Phytohormone action > signalling peptides
Species: Secale cereale
Database: MapMan bin assignment (PLAZA 5.0)
Identifier: 11.10
Parent bin: Phytohormone action
Child terms with annotated genes: Phytohormone action > signalling peptides > NCRP (non-cysteine-rich-peptide) category (128); Phytohormone action > signalling peptides > CRP (cysteine-rich-peptide) category (97)

Phytohormone action > signalling peptides > NCRP (non-cysteine-rich-peptide) category (128):
GWHGASIY004637, GWHGASIY004909, GWHGASIY004843, GWHGASIY027236, GWHGASIY001502, GWHGASIY002695, GWHGASIY010023, GWHGASIY004915, GWHGASIY026549, GWHGASIY042115, GWHGASIY012400, GWHGASIY031585, GWHGASIY013953, GWHGASIY018273, GWHGASIY034742, GWHGASIY014690, GWHGASIY016007, GWHGASIY025913, GWHGASIY000627, GWHGASIY031180, GWHGASIY001608, GWHGASIY004220, GWHGASIY006642, GWHGASIY009298, GWHGASIY009220,
GWHGASIY012349, GWHGASIY001534, GWHGASIY022192, GWHGASIY019299, GWHGASIY027435, GWHGASIY000436, GWHGASIY010903, GWHGASIY025334, GWHGASIY039713, GWHGASIY014520, GWHGASIY004910, GWHGASIY026726, GWHGASIY020451, GWHGASIY016004, GWHGASIY032098, GWHGASIY032407, GWHGASIY004823, GWHGASIY034777, GWHGASIY001496, GWHGASIY001532, GWHGASIY023250, GWHGASIY039049, GWHGASIY013341, GWHGASIY009810, GWHGASIY027218,
GWHGASIY000276, GWHGASIY017236, GWHGASIY004918, GWHGASIY038257, GWHGASIY022191, GWHGASIY015348, GWHGASIY024791, GWHGASIY010475, GWHGASIY001491, GWHGASIY034741, GWHGASIY009252, GWHGASIY004911, GWHGASIY027946, GWHGASIY029806, GWHGASIY004816, GWHGASIY011747, GWHGASIY004917, GWHGASIY027221, GWHGASIY014629, GWHGASIY011526, GWHGASIY003667, GWHGASIY014311, GWHGASIY014570, GWHGASIY035505, GWHGASIY024050,
GWHGASIY016006, GWHGASIY008428, GWHGASIY024899, GWHGASIY016623, GWHGASIY038655, GWHGASIY018787, GWHGASIY022190, GWHGASIY040547, GWHGASIY011931, GWHGASIY031634, GWHGASIY040311, GWHGASIY012348, GWHGASIY004841, GWHGASIY006114, GWHGASIY008344, GWHGASIY035378, GWHGASIY004219, GWHGASIY038540, GWHGASIY012833, GWHGASIY004867, GWHGASIY013483, GWHGASIY040297, GWHGASIY012350, GWHGASIY040797, GWHGASIY031386,
GWHGASIY029003, GWHGASIY002145, GWHGASIY038440, GWHGASIY011742, GWHGASIY039984, GWHGASIY025815, GWHGASIY008041, GWHGASIY019032, GWHGASIY032561, GWHGASIY032230, GWHGASIY029018, GWHGASIY006110, GWHGASIY034424, GWHGASIY019033, GWHGASIY009233, GWHGASIY038046, GWHGASIY032056, GWHGASIY004914, GWHGASIY035445, GWHGASIY002585, GWHGASIY009341, GWHGASIY042804, GWHGASIY004815, GWHGASIY009647, GWHGASIY039712,
GWHGASIY026550, GWHGASIY004901, GWHGASIY004916

Phytohormone action > signalling peptides > CRP (cysteine-rich-peptide) category (97):
- GWHGASIY000117
- GWHGASIY001414
- GWHGASIY001456
- GWHGASIY002644
- GWHGASIY003541
- GWHGASIY003554
- GWHGASIY003889
- GWHGASIY004510
- GWHGASIY004678
- GWHGASIY004690
- GWHGASIY006041
- GWHGASIY006050
- GWHGASIY006275
- GWHGASIY006580
- GWHGASIY007197
- GWHGASIY007507
- GWHGASIY007692
- GWHGASIY007819
- GWHGASIY008338
- GWHGASIY009141
- GWHGASIY009144
- GWHGASIY009203
- GWHGASIY009472
- GWHGASIY009578
- GWHGASIY010258
- GWHGASIY010745
- GWHGASIY011955
- GWHGASIY013385
- GWHGASIY013669
- GWHGASIY013699
- GWHGASIY014116
- GWHGASIY014170
- GWHGASIY014327
- GWHGASIY014618
- GWHGASIY014647
- GWHGASIY014684
- GWHGASIY014685
- GWHGASIY016423
- GWHGASIY017204
- GWHGASIY017313
- GWHGASIY017632
- GWHGASIY017645
- GWHGASIY017901
- GWHGASIY017918
- GWHGASIY018031
- GWHGASIY018275
- GWHGASIY018491
- GWHGASIY018938
- GWHGASIY018974
- GWHGASIY019057
- GWHGASIY019864
- GWHGASIY019981
- GWHGASIY020078
- GWHGASIY020080
- GWHGASIY021250
- GWHGASIY022377
- GWHGASIY022731
- GWHGASIY024051
- GWHGASIY024457
- GWHGASIY024927
- GWHGASIY026372
- GWHGASIY027544
- GWHGASIY028311
- GWHGASIY028325
- GWHGASIY030001
- GWHGASIY030221
- GWHGASIY030222
- GWHGASIY030224
- GWHGASIY032981
- GWHGASIY033538
- GWHGASIY033550
- GWHGASIY033755
- GWHGASIY033989
- GWHGASIY034948
- GWHGASIY034949
- GWHGASIY035010
- GWHGASIY035011
- GWHGASIY036037
- GWHGASIY037833
- GWHGASIY038392
- GWHGASIY038615
- GWHGASIY038807
- GWHGASIY039642
- GWHGASIY039784
- GWHGASIY039969
- GWHGASIY040720
- GWHGASIY041112
- GWHGASIY041195
- GWHGASIY041464
- GWHGASIY042046
- GWHGASIY042261
- GWHGASIY042552
- GWHGASIY042832
- GWHGASIY043306
- GWHGASIY043667
- GWHGASIY043784
- GWHGASIY043788
